One subsystem of EMBL GEMs Limnothrix rosea IAM M 220, a genome-scale metabolic model of Limnothrix rosea IAM M 220: 101 reactions and 93 genes.
The model file names no subsystems; reactions are grouped by the subsystem or pathway that their identifiers have in BiGG, VMH, KEGG or MetaCyc, so a group may be only a fragment of its pathway.

reaction | equation | compartment | EC | gene rule | PMID
4-Hydroxy-L-threonine kinase | 4-Hydroxy-L-threonine + ATP -> ADP + H+ + O-Phospho-4-hydroxy-L-threonine | cytosol | 2.7.1 | - | -
Pyridoxine 5'-phosphate synthase | 1-deoxy-D-xylulose 5-phosphate + Nicotinamide adenine dinucleotide + O-Phospho-4-hydroxy-L-threonine -> CO2 + H+ + 2 H2O + Nicotinamide adenine dinucleotide - reduced + Pyridoxine 5'-phosphate + Phosphate | cytosol | - | WP_084176594.1 | -
Pyridoxine 5'-phosphate oxidase | O2 + Pyridoxine 5'-phosphate -> Hydrogen peroxide + Pyridoxal 5'-phosphate | cytosol | 1.4.3.5 | WP_075889311.1 or WP_075890390.1 or WP_075893432.1 | -
D-alanine transaminase | D-Alanine + Pyridoxal 5'-phosphate -> Pyridoxamine 5'-phosphate + Pyruvate | cytosol | - | - | -
Hypothetical enyme | H2O + Pyridoxamine 5'-phosphate -> Phosphate + Pyridoxamine | cytosol | 3.1.3.74 | WP_075894030.1 | -
Pyridoxamine 5'-phosphate oxidase | H2O + O2 + Pyridoxamine 5'-phosphate -> Hydrogen peroxide + Ammonium + Pyridoxal 5'-phosphate | cytosol | 1.4.3.5 | WP_075889311.1 or WP_075890390.1 or WP_075893432.1 | -
Pyridoxal 5-phosphate phosphatase | H2O + Pyridoxal 5'-phosphate -> Phosphate + Pyridoxal | cytosol | 3.1.3.74 | WP_075893669.1 or WP_075894030.1 | -
Pyridoxal kinase | ATP + Pyridoxal -> ADP + H+ + Pyridoxal 5'-phosphate | cytosol | 2.7.1.35 | - | -
1-deoxy-D-xylulose 5-phosphate synthase | Glyceraldehyde 3-phosphate + H+ + Pyruvate -> CO2 + 1-deoxy-D-xylulose 5-phosphate | cytosol | 2.2.1.7 | WP_075891927.1 | -
1-deoxy-D-xylulose reductoisomerase | 1-deoxy-D-xylulose 5-phosphate + H+ + Nicotinamide adenine dinucleotide phosphate - reduced -> 2-C-methyl-D-erythritol 4-phosphate + Nicotinamide adenine dinucleotide phosphate | cytosol | 1.1.1.267 | WP_075893659.1 | -
2-C-methyl-D-erythritol 4-phosphate cytidylyltransferase | 2-C-methyl-D-erythritol 4-phosphate + CTP + H+ -> 4-(cytidine 5'-diphospho)-2-C-methyl-D-erythritol + Diphosphate | cytosol | 2.7.7.60 | WP_075892360.1 | -
4-(cytidine 5'-diphospho)-2-C-methyl-D-erythritol kinase | 4-(cytidine 5'-diphospho)-2-C-methyl-D-erythritol + ATP -> 2-phospho-4-(cytidine 5'-diphospho)-2-C-methyl-D-erythritol + ADP + H+ | cytosol | 2.7.1.148 | WP_075891810.1 | -
2-C-methyl-D-erythritol 2,4-cyclodiphosphate synthase | 2-phospho-4-(cytidine 5'-diphospho)-2-C-methyl-D-erythritol -> 2-C-methyl-D-erythritol 2,4-cyclodiphosphate + CMP | cytosol | 4.6.1.12 | WP_075892369.1 | -
Thiazole phosphate synthesis | ATP + L-Cysteine + 1-deoxy-D-xylulose 5-phosphate + L-Tyrosine -> 4-Methyl-5-(2-phosphoethyl)-thiazole + L-Alanine + AMP + CO2 + H+ + H2O + Diphosphate + 4-Hydroxy-benzyl alcohol | cytosol | - | WP_075893850.1 or WP_075894277.1 | -
Thiamine-phosphate diphosphorylase | 2-Methyl-4-amino-5-hydroxymethylpyrimidine diphosphate + 4-Methyl-5-(2-phosphoethyl)-thiazole + H+ -> Diphosphate + Thiamin monophosphate | cytosol | 2.5.1.3 | WP_075894289.1 | -
Thiamine-phosphate kinase | ATP + Thiamin monophosphate -> ADP + Thiamine diphosphate | cytosol | 2.7.4.16 | WP_075889587.1 | -
2-oxoglutarate decarboxylase | 2-Oxoglutarate + H+ + Thiamine diphosphate -> CO2 + Succinate semialdehyde-thiamin diphosphate anion | cytosol | 4.1.1.71 | WP_075891782.1 | -
2-succinyl-6-hydroxy-2,4-cyclohexadiene 1-carboxylate synthase | Isochorismate + Succinate semialdehyde-thiamin diphosphate anion -> 2-Succinyl-6-hydroxy-2,4-cyclohexadiene-1-carboxylate + Pyruvate + Thiamine diphosphate | cytosol | - | WP_075891782.1 | -
O-succinylbenzoate-CoA synthase | 2-Succinyl-6-hydroxy-2,4-cyclohexadiene-1-carboxylate -> H2O + O-Succinylbenzoate | cytosol | 4.2.1.113 | WP_084176628.1 | -
O-succinylbenzoate-CoA ligase | ATP + Coenzyme A + O-Succinylbenzoate -> AMP + Diphosphate + O-Succinylbenzoyl-CoA | cytosol | 6.2.1.26 | WP_075893592.1 or WP_075894139.1 | -
Naphthoate synthase | O-Succinylbenzoyl-CoA -> Coenzyme A + 1,4-Dihydroxy-2-naphthoate | cytosol | 4.1.3.36 | WP_075888803.1 | -
1,4-dihydroxy-2-naphthoate octaprenyltransferase | 1,4-Dihydroxy-2-naphthoate + All-trans-Octaprenyl diphosphate -> 2-Demethylmenaquinone 8 + CO2 + H+ + Diphosphate | cytosol | - | - | -
Pyridoxine 5-phosphate phosphatase | H2O + Pyridoxine 5'-phosphate -> Phosphate + Pyridoxine | cytosol | 3.1.3.74 | WP_075893669.1 or WP_075894030.1 | -
4-aminobenzoate synthase | 4-amino-4-deoxychorismate -> 4-Aminobenzoate + H+ + Pyruvate | cytosol | 4.1.3.38 | WP_075890580.1 or WP_075892415.1 | -
S-adenosylmethione:2-demthylmenaquinole methyltransferase (menaquinone 8) | 2-Demethylmenaquinol 8 + S-Adenosyl-L-methionine -> S-Adenosyl-L-homocysteine + H+ + Menaquinol 8 | cytosol | 2.1.1.163 | WP_075888955.1 or WP_075890370.1 or WP_075893426.1 | -
5-amino-6-(5-phosphoribosylamino)uracil reductase | 5-Amino-6-(5'-phosphoribosylamino)uracil + H+ + Nicotinamide adenine dinucleotide phosphate - reduced -> 5-Amino-6-(5'-phosphoribitylamino)uracil + Nicotinamide adenine dinucleotide phosphate | cytosol | 1.1.1.193 | WP_075893800.1 or WP_075893987.1 | -
Pyrimidine phosphatase | 5-Amino-6-(5'-phosphoribitylamino)uracil + H2O -> 4-(1-D-Ribitylamino)-5-aminouracil + Phosphate | cytosol | 3.1.3.- | - | -
Riboflavin synthase | 4-(1-D-Ribitylamino)-5-aminouracil + 3,4-dihydroxy-2-butanone 4-phosphate -> 6,7-Dimethyl-8-(1-D-ribityl)lumazine + 2 H2O + Phosphate | cytosol | 2.5.1.78 | WP_075890838.1 | -
Riboflavin synthase | 2 6,7-Dimethyl-8-(1-D-ribityl)lumazine -> 4-(1-D-Ribitylamino)-5-aminouracil + Riboflavin | cytosol | 2.5.1.9 | WP_075894279.1 | -
Riboflavin kinase | ATP + Riboflavin -> ADP + FMN + H+ | cytosol | 2.7.1.26 | WP_075892554.1 or WP_075894227.1 | -
FMN adenylyltransferase | ATP + FMN + H+ -> Flavin adenine dinucleotide oxidized + Diphosphate | cytosol | 2.7.7.2 | WP_075894227.1 | -
Aspartate 1-decarboxylase | L-Aspartate + H+ -> Beta-Alanine + CO2 | cytosol | 4.1.1.15 | WP_075891738.1 | -
Pantothenate synthase | Beta-Alanine + ATP + (R)-Pantoate -> AMP + H+ + (R)-Pantothenate + Diphosphate | cytosol | 6.3.2.1 | WP_075888899.1 | -
Pantothenate kinase | ATP + (R)-Pantothenate -> D-4'-Phosphopantothenate + ADP + H+ | cytosol | 2.7.1.33 | WP_075888705.1 | -
L-aspartate oxidase | L-Aspartate + Ubiquinone-8 -> H+ + Iminoaspartate + Ubiquinol-8 | cytosol | - | WP_075889482.1 | -
Quinolinate synthase | Dihydroxyacetone phosphate + Iminoaspartate -> 2 H2O + Phosphate + Quinolinate | cytosol | 2.5.1.72 | WP_075890198.1 | -
Nicotinate-nucleotide diphosphorylase (carboxylating) | 2 H+ + 5-Phospho-alpha-D-ribose 1-diphosphate + Quinolinate -> CO2 + Nicotinate D-ribonucleotide + Diphosphate | cytosol | 2.4.2.19 | WP_075889533.1 | -
L-aspartate oxidase | L-Aspartate + Menaquinone 8 -> H+ + Iminoaspartate + Menaquinol 8 | cytosol | - | WP_075889482.1 | -
L-aspartate oxidase | L-Aspartate + Fumarate -> H+ + Iminoaspartate + Succinate | cytosol | 1.5.99 | WP_075889482.1 | -
L-aspartate oxidase | L-Aspartate + O2 -> H+ + Hydrogen peroxide + Iminoaspartate | cytosol | 1.4.3.16 | WP_075889482.1 | -
Biotin synthase | Dethiobiotin + 2 Sulfur <-> Biotin + Hydrogen sulfide | cytosol | 2.8.1.6 | - | -
Biotin synthase | S-Adenosyl-L-methionine + Dethiobiotin + Sulfur -> Biotin + 5'-Deoxyadenosine + H+ + L-Methionine | cytosol | 2.8.1.6 | WP_075893075.1 | -
5'-deoxyadenosine nuclosidase | 5'-Deoxyadenosine + H2O -> 5'-deoxyribose + Adenine | cytosol | - | - | -
3,4-Dihydroxy-2-butanone-4-phosphate synthase | D-Ribulose 5-phosphate -> 3,4-dihydroxy-2-butanone 4-phosphate + Formate + H+ | cytosol | 4.1.99.12 | WP_075890354.1 | -
Dihydrofolate synthase | ATP + Dihydropteroate + L-Glutamate -> ADP + 7,8-Dihydrofolate + H+ + Phosphate | cytosol | 6.3.2.17 | WP_075888997.1 | -
Dihydrofolate reductase | 7,8-Dihydrofolate + H+ + Nicotinamide adenine dinucleotide phosphate - reduced <-> Nicotinamide adenine dinucleotide phosphate + 5,6,7,8-Tetrahydrofolate | cytosol | 1.5.1.3 | WP_075889607.1 | -
1-hydroxy-2-methyl-2-(E)-butenyl 4-diphosphate reductase (dmpp) | H+ + 1-hydroxy-2-methyl-2-(E)-butenyl 4-diphosphate + Nicotinamide adenine dinucleotide - reduced -> Dimethylallyl diphosphate + H2O + Nicotinamide adenine dinucleotide | cytosol | 1.17.1.2 | WP_075891294.1 | -
Dimethylallyltranstransferase | Dimethylallyl diphosphate + Isopentenyl diphosphate -> Geranyl diphosphate + Diphosphate | cytosol | 2.5.1.1 | WP_075889856.1 or WP_075893708.1 | -
Geranyltranstransferase | Geranyl diphosphate + Isopentenyl diphosphate -> Farnesyl diphosphate + Diphosphate | cytosol | 2.5.1.10 | WP_075889856.1 or WP_075893983.1 | -
Heme O synthase | Farnesyl diphosphate + H2O + Protoheme -> Heme O + Diphosphate | cytosol | 2.5.1.- | WP_075893663.1 | -
Octaprenyl pyrophosphate synthase | Farnesyl diphosphate + 5 Isopentenyl diphosphate -> All-trans-Octaprenyl diphosphate + 5 Diphosphate | cytosol | 2.5.1.90 | WP_075889856.1 | -
Isopentenyl-diphosphate D-isomerase | Isopentenyl diphosphate <-> Dimethylallyl diphosphate | cytosol | 5.3.3.2 | WP_075894134.1 | -
Gamma-glutamylcysteine synthetase | ATP + L-Cysteine + L-Glutamate -> ADP + Gamma-L-Glutamyl-L-cysteine + H+ + Phosphate | cytosol | 6.3.2.2 | - | -
Glutathione synthetase | ATP + Gamma-L-Glutamyl-L-cysteine + Glycine -> ADP + Reduced glutathione + H+ + Phosphate | cytosol | 6.3.2.3 | WP_075893837.1 | -
Formaldehyde glutathione ligase (spontaneous) | Formaldehyde + Reduced glutathione <-> Hydroxymethylglutathione | cytosol | 4.4.1.22 | none (spontaneous) | -
Formaldehyde dehydrogenase | Hydroxymethylglutathione + Nicotinamide adenine dinucleotide <-> S-Formylglutathione + H+ + Nicotinamide adenine dinucleotide - reduced | cytosol | 1.1.1, 1.1.1.284 | WP_075891941.1 | -
S-Formylglutathione hydralase | S-Formylglutathione + H2O -> Formate + Reduced glutathione + H+ | cytosol | 3.1.2.12 | WP_075891939.1 | -
Glutathione oxidoreductase | Oxidized glutathione + H+ + Nicotinamide adenine dinucleotide phosphate - reduced <-> 2 Reduced glutathione + Nicotinamide adenine dinucleotide phosphate | cytosol | 1.8.1.7 | - | -
GTP cyclohydrolase I | GTP + H2O -> 2-Amino-4-hydroxy-6-(erythro-1,2,3-trihydroxypropyl)dihydropteridine triphosphate + Formate + H+ | cytosol | 3.5.4.16 | WP_075891092.1 or WP_075892411.1 | -
Dihydroneopterin triphosphate pyrophosphatase | 2-Amino-4-hydroxy-6-(erythro-1,2,3-trihydroxypropyl)dihydropteridine triphosphate + H2O -> Dihydroneopterin monophosphate + H+ + Diphosphate | cytosol | 3.6.1.67 | WP_075890226.1 or WP_075893502.1 | -
Dihydroneopterin monophosphate dephosphorylase | Dihydroneopterin monophosphate + H2O -> Dihydroneopterin + Phosphate | cytosol | 3.6.1.- | WP_075890226.1 or WP_075893429.1 | -
GTP diphosphokinase | ATP + GTP -> AMP + Guanosine 3'-diphosphate 5'-triphosphate + H+ | cytosol | 2.7.6.5 | WP_075893175.1 or WP_075893907.1 | -
Guanosine 3'-diphosphate 5'-triphosphate 3'-diphosphatase | Guanosine 3'-diphosphate 5'-triphosphate + H2O -> GTP + Diphosphate | cytosol | 3.1.7.2 | - | -
Hydroxymethylpyrimidine kinase (ATP) | 4-Amino-5-hydroxymethyl-2-methylpyrimidine + ATP -> 4-Amino-2-methyl-5-phosphomethylpyrimidine + ADP + H+ | cytosol | 2.7.1.49 | WP_075889581.1 or WP_075893929.1 | -
Phosphomethylpyrimidine kinase | 4-Amino-2-methyl-5-phosphomethylpyrimidine + ATP -> 2-Methyl-4-amino-5-hydroxymethylpyrimidine diphosphate + ADP | cytosol | 2.7.4.7 | WP_075893929.1 | -
Isochorismate synthase | Chorismate <-> Isochorismate | cytosol | 5.4.4.2 | WP_084176566.1 | -
1-hydroxy-2-methyl-2-(E)-butenyl 4-diphosphate reductase (ipdp) | H+ + 1-hydroxy-2-methyl-2-(E)-butenyl 4-diphosphate + Nicotinamide adenine dinucleotide - reduced -> H2O + Isopentenyl diphosphate + Nicotinamide adenine dinucleotide | cytosol | 1.17.1.2 | WP_075891294.1 | -
Lipoyl(octanoyl) transferase | H+ + Octanoyl-ACP (n-C8:0ACP) -> Acyl carrier protein + Octanoate (protein bound) | cytosol | - | WP_084176480.1 | -
Lipoate synthase | [4Fe-4S] iron-sulfur cluster + 2 S-Adenosyl-L-methionine + H+ + Nicotinamide adenine dinucleotide + Octanoate (protein bound) -> [2Fe-2S] iron-sulfur cluster + 2 5'-Deoxyadenosine + 2 Fe2+ + Lipoate (protein bound) + 2 L-Methionine + Nicotinamide adenine dinucleotide - reduced | cytosol | - | WP_075893955.1 | -
Biotin synthase | [2Fe-2S] iron-sulfur cluster + S-Adenosyl-L-methionine + Dethiobiotin -> [2Fe-1S] desulfurated iron-sulfur cluster + Biotin + 5'-Deoxyadenosine + H+ + L-Methionine | cytosol | - | - | -
ISC [2Fe-2S] regeneration | [2Fe-1S] desulfurated iron-sulfur cluster + IscS with bound sulfur + IscU scaffold protein -> 4 H+ + IscS sulfur acceptor protein + IscU with bound [2Fe-2S] cluster | cytosol | - | WP_075894326.1 and WP_075894380.1 | -
ISC Cysteine desulfuration | L-Cysteine + IscS sulfur acceptor protein -> L-Alanine + IscS with bound sulfur | cytosol | - | WP_075893957.1 or WP_075894380.1 | -
ISC [2Fe-2S] Synthesis II | Flavin adenine dinucleotide reduced + 2 Fe2+ + 2 IscS with bound sulfur + IscU with bound [2Fe-2S] cluster -> Flavin adenine dinucleotide oxidized + 6 H+ + 2 IscS sulfur acceptor protein + IscU with two bound [2Fe-2S] clusters | cytosol | - | WP_075894326.1 and WP_075894380.1 | -
ISC [4Fe-4S] Reduction | Flavin adenine dinucleotide reduced + 2 H+ + IscU with two bound [2Fe-2S] clusters -> Flavin adenine dinucleotide oxidized + IscU with bound [4Fe-4S] cluster | cytosol | - | WP_075894326.1 and WP_075894380.1 | -
ISC [4Fe-4S] Transfer | 4 H+ + IscU with bound [4Fe-4S] cluster -> [4Fe-4S] iron-sulfur cluster + IscU scaffold protein | cytosol | - | WP_075894326.1 and WP_075894380.1 | -
ISC [2Fe-2S] Transfer | 4 H+ + IscU with bound [2Fe-2S] cluster -> [2Fe-2S] iron-sulfur cluster + IscU scaffold protein | cytosol | - | WP_075894326.1 and WP_075894380.1 | -
SUF [2Fe-2S] regeneration | [2Fe-1S] desulfurated iron-sulfur cluster + ATP + H2O + SufBCD scaffold complex + SufSE with bound sulfur -> ADP + 5 H+ + Phosphate + SufBCD with bound [2Fe-2S] cluster + SufSE sulfur acceptor complex | cytosol | - | WP_075889933.1 and WP_075890717.1 and WP_075892977.1 and WP_075892979.1 and WP_084176614.1 | -
SUF [2Fe-2S] Transfer | 4 H+ + SufBCD with bound [2Fe-2S] cluster -> [2Fe-2S] iron-sulfur cluster + SufBCD scaffold complex | cytosol | - | - | -
SUF Cysteine desulfuration | L-Cysteine + SufSE sulfur acceptor complex -> L-Alanine + SufSE with bound sulfur | cytosol | - | WP_075889933.1 and WP_075890717.1 | -
Ferrochelatase | Fe2+ + Protoporphyrin -> 2 H+ + Protoheme | cytosol | 4.99.1.1 | WP_075893804.1 | -
3-methyl-2-oxobutanoate hydroxymethyltransferase | 3-Methyl-2-oxobutanoate + H2O + 5,10-Methylenetetrahydrofolate -> 2-Dehydropantoate + 5,6,7,8-Tetrahydrofolate | cytosol | 2.1.2.11 | WP_075889728.1 | -
2-dehydropantoate 2-reductase | 2-Dehydropantoate + H+ + Nicotinamide adenine dinucleotide phosphate - reduced -> Nicotinamide adenine dinucleotide phosphate + (R)-Pantoate | cytosol | 1.1.1.169 | WP_075890238.1 | -
NAD diphosphatase | H2O + Nicotinamide adenine dinucleotide -> AMP + 2 H+ + NMN | cytosol | 3.6.1.9 | WP_075890364.1 | -
Nicotinamide-nucleotide adenylyltransferase | ATP + H+ + NMN -> Nicotinamide adenine dinucleotide + Diphosphate | cytosol | 2.7.7.18 | - | -
NAD kinase | ATP + Nicotinamide adenine dinucleotide -> ADP + H+ + Nicotinamide adenine dinucleotide phosphate | cytosol | 2.7.1.23 | WP_075888965.1 or WP_075893670.1 | -
Nicotinic acid mononucleotide pyrophosphorylase | ATP + H2O + Nicotinate + 5-Phospho-alpha-D-ribose 1-diphosphate -> ADP + Nicotinate D-ribonucleotide + Phosphate + Diphosphate | cytosol | 6.3.4.21 | WP_075893795.1 | -
Nmn hydrolysis | H2O + NMN -> Phosphate + N Ribosylnicotinamide C11H15N2O5 | extracellular space | 3.1.3.5 | WP_075890446.1 | -
Phosphopantothenoylcysteine decarboxylase | N-((R)-4-Phosphopantothenoyl)-L-cysteine + H+ -> CO2 + Pantetheine 4'-phosphate | cytosol | 4.1.1.36 | WP_075891062.1 | -
Pantetheine-phosphate adenylyltransferase | ATP + H+ + Pantetheine 4'-phosphate -> Dephospho-CoA + Diphosphate | cytosol | 2.7.7.3 | WP_075893505.1 | -
Dephospho-CoA kinase | ATP + Dephospho-CoA -> ADP + Coenzyme A + H+ | cytosol | 2.7.1.24 | WP_075889347.1 | -
Ribosylnicotinamide kinase | ATP + N Ribosylnicotinamide C11H15N2O5 -> ADP + H+ + NMN | cytosol | 2.7.1.22 | - | -
Coproporphyrinogen oxidase (O2 required) | Coproporphyrinogen III + 2 H+ + O2 -> 2 CO2 + 2 H2O + Protoporphyrinogen IX | cytosol | 1.3.3.3 | WP_075890832.1 or WP_075891159.1 | -
Protoporphyrinogen oxidase (aerobic) | 1.5 O2 + Protoporphyrinogen IX -> 3 H2O + Protoporphyrin | cytosol | 1.3.3.4 | WP_075892100.1 or WP_075894220.1 | -
Oxygen Independent coproporphyrinogen-III oxidase | 2 S-Adenosyl-L-methionine + Coproporphyrinogen III -> 2 CO2 + 2 5'-Deoxyadenosine + 2 L-Methionine + Protoporphyrinogen IX | cytosol | 1.3.99.22 | WP_075893488.1 | -
Glutamate-1-semialdehyde aminotransferase | L-Glutamate 1-semialdehyde <-> 5-Amino-4-oxopentanoate | cytosol | 5.4.3.8 | WP_075889293.1 | -
Porphobilinogen synthase | 2 5-Amino-4-oxopentanoate -> H+ + 2 H2O + Porphobilinogen | cytosol | 4.2.1.24 | WP_075891902.1 | -
Hydroxymethylbilane synthase | H2O + 4 Porphobilinogen -> Hydroxymethylbilane + 4 Ammonium | cytosol | 4.3.1.8 | WP_075894150.1 | -
Uroporphyrinogen-III synthase | Hydroxymethylbilane -> H2O + Uroporphyrinogen III | cytosol | 4.2.1.75 | WP_075891650.1 | -
Uroporphyrinogen decarboxylase (uroporphyrinogen III) | 4 H+ + Uroporphyrinogen III -> 4 CO2 + Coproporphyrinogen III | cytosol | 4.1.1.37 | WP_075893204.1 | -
Glutamyl-tRNA reductase | L-Glutamyl-tRNA(Glu) + H+ + Nicotinamide adenine dinucleotide phosphate - reduced -> L-Glutamate 1-semialdehyde + Nicotinamide adenine dinucleotide phosphate + TRNA (Glu) | cytosol | 1.2.1.70 | WP_075894089.1 | -
Glutamyl-tRNA synthetase | ATP + L-Glutamate + TRNA (Glu) -> AMP + L-Glutamyl-tRNA(Glu) + Diphosphate | cytosol | 6.1.1.24 | WP_075892297.1 | -

Genes: WP_075890580.1, WP_075892415.1, WP_075888955.1, WP_075890370.1, WP_075893426.1, WP_075893800.1, WP_075893987.1, WP_075891738.1, WP_075889482.1, WP_075893075.1, WP_075891810.1, WP_075890832.1, WP_075891159.1, WP_075893488.1, WP_075890354.1, WP_075889607.1, WP_075888997.1, WP_075889856.1, WP_075893708.1, WP_075891294.1, WP_075890226.1, WP_075893429.1, WP_075893502.1, WP_075889347.1, WP_075890238.1, WP_075893659.1, WP_075891927.1, WP_075891941.1, WP_075893804.1, WP_075894227.1, WP_075889293.1, WP_075894089.1, WP_075892297.1, WP_075893983.1, WP_075893837.1, WP_075891092.1, WP_075892411.1, WP_075893175.1, WP_075893907.1, WP_075893663.1, WP_075894150.1, WP_075889581.1, WP_075893929.1, WP_075894030.1, WP_075894326.1, WP_075894380.1, WP_084176566.1, WP_075893957.1, WP_075894134.1, WP_084176480.1, WP_075893955.1, WP_075892369.1, WP_075892360.1, WP_075889728.1, WP_075890364.1, WP_075888965.1, WP_075893670.1, WP_075893795.1, WP_075890446.1, WP_075889533.1, WP_075888803.1, WP_075891782.1, WP_075888899.1, WP_075889311.1, WP_075890390.1, WP_075893432.1, WP_084176594.1, WP_075893669.1, WP_075888705.1, WP_075891902.1, WP_075891062.1, WP_075892100.1, WP_075894220.1, WP_075893505.1, WP_075890198.1, WP_075892554.1, WP_075890838.1, WP_075894279.1, WP_075889933.1, WP_075890717.1, WP_075892977.1, WP_075892979.1, WP_084176614.1, WP_075891939.1, WP_075893592.1, WP_075894139.1, WP_084176628.1, WP_075893850.1, WP_075894277.1, WP_075889587.1, WP_075894289.1, WP_075891650.1, WP_075893204.1

Subsystem: Cofactor and Prosthetic Group Biosynthesis